# Glycine, serine and threonine metabolism - Desulfobacula toluolica
KEGG pathway dto00260
Organism: Desulfobacula toluolica (Prokaryotes > Bacteria > Thermodesulfobacteriota > Desulfobacula)
Projected from a reference pathway through KEGG orthologs, so not all of it need apply to this organism.
Class: Metabolism > Amino acid metabolism

Serine is derived from 3-phospho-D-glycerate, an intermediate of glycolysis, and glycine is derived from serine. Threonine is an essential amino acid, which animals cannot synthesize. In bacteria and plants, threonine is derived from aspartate.

## Threonine biosynthesis, aspartate => homoserine => threonine (module M00018, complete in this genome)
1. L-Aspartate => 4-Phospho-L-aspartate. ATP + L-Aspartate <=> ADP + 4-Phospho-L-aspartate (R00480, EC 2.7.2.4). Catalysed by aspartate kinase: lysC (TOL2_C10860).
2. 4-Phospho-L-aspartate => L-Aspartate 4-semialdehyde. L-Aspartate 4-semialdehyde + Orthophosphate + NADP+ <=> 4-Phospho-L-aspartate + NADPH + H+ (R02291, EC 1.2.1.11). Catalysed by aspartate-semialdehyde dehydrogenase: asd (TOL2_C28490).
3. L-Aspartate 4-semialdehyde <=> L-Homoserine. L-Homoserine + NAD+ <=> L-Aspartate 4-semialdehyde + NADH + H+ (R01773, EC 1.1.1.3). Catalysed by homoserine dehydrogenase: hom (TOL2_C25020). Alternatively: L-Homoserine + NADP+ <=> L-Aspartate 4-semialdehyde + NADPH + H+ (R01775, EC 1.1.1.3). Catalysed by homoserine dehydrogenase: hom.
4. L-Homoserine => O-Phospho-L-homoserine. ATP + L-Homoserine <=> ADP + O-Phospho-L-homoserine (R01771, EC 2.7.1.39). Catalysed by phosphoserine / homoserine phosphotransferase: TOL2_C25010.
5. O-Phospho-L-homoserine => L-Threonine. O-Phospho-L-homoserine + H2O <=> L-Threonine + Orthophosphate (R01466, EC 4.2.3.1). Catalysed by threonine synthase: thrC (TOL2_C05910).

## Serine biosynthesis, glycerate-3P => serine (module M00020, complete in this genome)
1. 3-Phospho-D-glycerate <=> 3-Phosphonooxypyruvate. 3-Phospho-D-glycerate + NAD+ <=> 3-Phosphonooxypyruvate + NADH + H+ (R01513, EC 1.1.1.95). Catalysed by D-3-phosphoglycerate dehydrogenase / 2-oxoglutarate reductase: serA1 (TOL2_C18770), TOL2_C21520.
2. 3-Phosphonooxypyruvate <=> O-Phospho-L-serine. O-Phospho-L-serine + 2-Oxoglutarate <=> 3-Phosphonooxypyruvate + L-Glutamate (R04173, EC 2.6.1.52). Catalysed by phosphoserine aminotransferase: serC (TOL2_C18760).
3. O-Phospho-L-serine => L-Serine. O-Phospho-L-serine + H2O <=> L-Serine + Orthophosphate (R00582, EC 3.1.3.3). Catalysed by phosphoserine phosphatase: serB (TOL2_C37590); phosphoserine / homoserine phosphotransferase: TOL2_C25010.

## Glycine cleavage system (module M00621, complete in this genome)
1. Glycine + Lipoylprotein <=> [Protein]-S8-aminomethyldihydrolipoyllysine + CO2 (R03425, EC 1.4.4.2). Catalysed by glycine cleavage system P protein (glycine dehydrogenase) subunit 1: gcvPA (TOL2_C20960); glycine cleavage system P protein (glycine dehydrogenase) subunit 2: gcvPB (TOL2_C20970).
2. [Protein]-S8-aminomethyldihydrolipoyllysine + Tetrahydrofolate <=> Dihydrolipoylprotein + 5,10-Methylenetetrahydrofolate + Ammonia (R04125, EC 2.1.2.10). Catalysed by glycine cleavage system T protein (aminomethyltransferase): TOL2_C39830.
3. Dihydrolipoylprotein => Lipoylprotein. Dihydrolipoylprotein + NAD+ <=> Lipoylprotein + NADH + H+ (R03815, EC 1.8.1.4). Catalysed by dihydrolipoyl dehydrogenase: lpdA (TOL2_C21000).
4. From the substrate of step 2: Glycine + Tetrahydrofolate => Ammonia + 5,10-Methylenetetrahydrofolate. Glycine + Tetrahydrofolate + NAD+ <=> 5,10-Methylenetetrahydrofolate + Ammonia + CO2 + NADH + H+ (R01221, EC 1.4.1.27). Catalysed by glycine cleavage system P protein (glycine dehydrogenase) subunit 1: gcvPA; glycine cleavage system P protein (glycine dehydrogenase) subunit 2: gcvPB; dihydrolipoyl dehydrogenase: lpdA; glycine cleavage system T protein (aminomethyltransferase): TOL2_C39830; glycine cleavage system H protein: gcvH (TOL2_C20950).

## Further reactions
* Glycine <=> L-Serine. 5,10-Methylenetetrahydrofolate + Glycine + H2O <=> Tetrahydrofolate + L-Serine (R00945, EC 2.1.2.1). Catalysed by glycine hydroxymethyltransferase: glyA (TOL2_C33730).
* Glycine <=> L-2-Amino-3-oxobutanoic acid. Acetyl-CoA + Glycine <=> CoA + L-2-Amino-3-oxobutanoic acid (R00371, EC 2.3.1.29). Catalysed by glycine C-acetyltransferase: kbl (TOL2_C06920).
* Aminoacetone => Methylglyoxal. Aminoacetone + H2O + Oxygen <=> Methylglyoxal + Ammonia + Hydrogen peroxide (R02529, EC 1.4.3.4). Catalysed by monoamine oxidase: TOL2_C26700.
* L-Threonine => L-2-Amino-3-oxobutanoic acid. L-Threonine + NAD+ <=> L-2-Amino-3-oxobutanoic acid + NADH + H+ (R01465, EC 1.1.1.103). Catalysed by threonine 3-dehydrogenase: tdh (TOL2_C06930).
* L-Serine => Phosphatidylserine. CDP-diacylglycerol + L-Serine <=> CMP + Phosphatidylserine (R01800, EC 2.7.8.8). Catalysed by CDP-diacylglycerol---serine O-phosphatidyltransferase: pssA (TOL2_C13700), TOL2_C26630, TOL2_C37960.
* L-Serine => L-Tryptophan. L-Serine + Indoleglycerol phosphate <=> L-Tryptophan + D-Glyceraldehyde 3-phosphate + H2O (R02722, EC 4.2.1.20). Catalysed by tryptophan synthase alpha chain: trpA (TOL2_C41280); tryptophan synthase beta chain: trpB2 (TOL2_C41270); tryptophan synthase beta chain: trpB (TOL2_C03360).
* 2-Phospho-D-glycerate <=> 3-Phospho-D-glycerate (R01518, EC 5.4.2.12). Catalysed by 2,3-bisphosphoglycerate-independent phosphoglycerate mutase: gpmI (TOL2_C31230).

## Modules complete in this genome
* Serine biosynthesis, glycerate-3P => serine (M00020)
* Threonine biosynthesis, aspartate => homoserine => threonine (M00018)
* Glycine cleavage system (M00621)
